MapMan bin: Protein homeostasis > proteolysis > metallopeptidase activities > M10-class metalloprotease (Matrixin)
Species: Salvia bowleyana
Database: MapMan bin assignment (PLAZA 5.0)
Identifier: 19.4.5.3
Parent bin: Protein homeostasis > proteolysis > metallopeptidase activities

Genes assigned to this bin (20):
SalBow1G1547, SalBow2G0295, SalBow2G2082, SalBow5G3224, SalBow5G3659, SalBow5G4776, SalBow6G1238, SalBow6G1736, SalBow6G2532, SalBow6G3335, SalBow6G3601, SalBow6G6435, SalBow8G0090, SalBow8G1601, SalBow8G1952, SalBow8G2348, SalBow8G4320, SalBow8G4954, SalBow8G5169, SalBow8G5485
